A KEGG organism pathway
Organism: Nematostella vectensis (starlet sea anemone) (Eukaryotes > Animals > other Eumetazoa > Cnidarians)
Projected from a reference pathway through KEGG orthologs, so not all of it need apply to this organism.

Interactions and regulation (reference wiring, genes placed by orthology)
5514209 [VAMP3] activates 5508862 [STX1A].
5516394 [VAMP4] activates 5508862 [STX1A].
5516394 [VAMP4] activates the complex of 5513334 [STX16] + 5515349 [STX6] + 5503767 [VTI1]/5513009 [VTI1].
5501957 [YKT6] activates the complex of 5503767 [VTI1]/5513009 [VTI1] + 5508295 [STX8].
5510074 [BET1]/5512727 [BET1] activates the complex of 5514123 [SEC22] + 5504575 [GOSR2] + 5520769 [STX5].
5514123 [SEC22] activates the complex of 5515021 [SEC20] + 5509097 [USE1] + 5510532 [STX18].

Genes
5508862: syntaxin-1A [K04560]
5513334: syntaxin-16 isoform X3 [K08489]
5520769: syntaxin-5 [K08490]
5518328: syntaxin-17 [K08491]
5510532: syntaxin-18 [K08492]
5503767: vesicle transport through interaction with t-SNAREs homolog 1A isoform X2 [K08493]
5513009: vesicle transport through interaction with t-SNAREs homolog 1B [K08493]
5502934: Golgi SNAP receptor complex member 1 isoform X1 [K08495]
5504575: Golgi SNAP receptor complex member 2 [K08496]
5515021: vesicle transport protein SEC20 [K08497]
5515349: syntaxin-6 [K08498]
5508295: syntaxin-8 [K08501]
5510074: BET1 homolog [K08504]
5512727: BET1-like protein [K08504]
5509097: vesicle transport protein USE1 [K08507]
5511547: synaptosomal-associated protein 29 [K08509]
5514209: vesicle-associated membrane protein 3 [K13505]
5516394: vesicle-associated membrane protein 4 [K08513]
5510622: vesicle-associated membrane protein 7 [K08515]
5515684: vesicle-associated membrane protein 7B isoform X1 [K08515]
5501957: synaptobrevin homolog YKT6 [K08516]
5514123: vesicle-trafficking protein SEC22b [K08517]

Name of this pathway: SNARE interactions in vesicular transport - Nematostella vectensis (starlet sea anemone)
KEGG pathway nve04130
Class: Genetic Information Processing > Folding, sorting and degradation
